Nicotinate and nicotinamide metabolism in Candidatus Phytoplasma australiense
Subsystem of KBase model GCF_000069925.1, a genome-scale metabolic model of Candidatus Phytoplasma australiense. It holds 9 reactions and 1 gene.
The model file names no subsystems; reactions are grouped by the subsystem or pathway that their identifiers have in BiGG, VMH, KEGG or MetaCyc, so a group may be only a fragment of its pathway.

reaction | equation | compartment | EC | gene rule | PMID
rxn00088_c0: NADP+ 2'-phosphohydrolase | NAD + Phosphate → H2O + NADP | cytosol | 3.1.3.-, 3.1.3.2 | - | -
rxn00338_c0: L-aspartate:oxygen oxidoreductase | O2 + L-Aspartate → H2O2 + H+ + Iminoaspartate | cytosol | 1.4.3.16 | - | -
rxn02988_c0: glycerone phosphate:iminosuccinate alkyltransferase (cyclizing) | Glycerone-phosphate + Iminoaspartate → 2 H2O + Phosphate + Quinolinate | cytosol | 2.5.1.72 | - | -
rxn02402_c0: Nicotinate-nucleotide:pyrophosphate phosphoribosyltransferase (carboxylating) | H+ + PRPP + Quinolinate → CO2 + PPi + Nicotinate ribonucleotide | cytosol | 2.4.2.19 | - | -
rxn02154_c0: Deamino-NAD+ nucleotidohydrolase | AMP + 2 H+ + Nicotinate ribonucleotide → H2O + Deamido-NAD | cytosol | 3.6.1.22, 3.6.1.9 | - | -
rxn00190_c0: Deamido-NAD+:L-glutamine amido-ligase (AMP-forming) | H2O + ATP + L-Glutamine + Deamido-NAD → NAD + PPi + AMP + L-Glutamate + 2 H+ | cytosol | 6.3.5.1 | PAA_RS03625 | -
rxn00138_c0: deamido-NAD+:ammonia ligase (AMP-forming) | ATP + NH3 + Deamido-NAD → NAD + PPi + AMP + 2 H+ | cytosol | 6.3.1.5, 6.3.5.1 | PAA_RS03625 | -
rxn00938_c0: Nicotinamide amidohydrolase | NH3 + Niacin → H2O + Nicotinamide | cytosol | 3.5.1.19, 3.5.1.4 | - | -
rxn00075_c0: NAD+ glycohydrolase | H+ + Nicotinamide + ADPribose → H2O + NAD | cytosol | 3.2.2.5, 3.2.2.6 | - | -